Trehalose biosynthesis in Acidovorax soli

Class: Glycan biosynthesis. Proteins placed by automatic annotation (unreviewed entries).

Member: alpha,alpha-trehalose-phosphate synthase (UDP-forming) (EC 2.4.1.15). Genes: HNP48_003311 (A0A7X0PES4)
  D-glucose 6-phosphate + UDP-alpha-D-glucose = alpha,alpha-trehalose 6-phosphate + UDP + H(+) [RHEA:18889]
Member: trehalose-phosphatase (EC 3.1.3.12). Genes: HNP48_003309 (A0A7X0PEY4)
  alpha,alpha-trehalose 6-phosphate + H2O = alpha,alpha-trehalose + phosphate [RHEA:23420]
